A KEGG organism pathway
Organism: Bradyrhizobium betae (Prokaryotes > Bacteria > Alphaproteobacteria > Bradyrhizobium)
The steps and any description are KEGG's general ones. This genome's genes are matched to them by orthology.

Reactions:
epsilon-Caprolactone => 6-Hydroxyhexanoic acid. epsilon-Caprolactone + H2O <=> 6-Hydroxyhexanoic acid (R03751, EC 3.1.1.17). Catalysed by gluconolactonase: F8237_05900, F8237_05940, F8237_23185, F8237_24535.
5-Carboxy-2-pentenoyl-CoA => (3S)-3-Hydroxyadipyl-CoA. 5-Carboxy-2-pentenoyl-CoA + H2O <=> (3S)-3-Hydroxyadipyl-CoA (R06942, EC 4.2.1.17). Catalysed by enoyl-CoA hydratase: F8237_04865; 3-hydroxyacyl-CoA dehydrogenase / enoyl-CoA hydratase / 3-hydroxybutyryl-CoA epimerase: F8237_07790, F8237_18785.
(3S)-3-Hydroxyadipyl-CoA => 3-Oxoadipyl-CoA. (3S)-3-Hydroxyadipyl-CoA + NAD+ <=> 3-Oxoadipyl-CoA + NADH + H+ (R06941, EC 1.1.1.35). Catalysed by 3-hydroxyacyl-CoA dehydrogenase / enoyl-CoA hydratase / 3-hydroxybutyryl-CoA epimerase: F8237_07790, F8237_18785.
Cyclohexyl isocyanide => N-Cyclohexylformamide. N-Cyclohexylformamide <=> Cyclohexyl isocyanide + H2O (R05771, EC 4.2.1.103). Catalysed by cyclohexyl-isocyanide hydratase: F8237_00370.

This pathway is Caprolactam degradation - Bradyrhizobium betae.
KEGG pathway bbet00930
Class: Metabolism > Xenobiotics biodegradation and metabolism
